Cell wall organisation > cutin and suberin > cuticular lipid formation > alkane-forming pathway
Oryza alta, MapMan bin assignment (PLAZA 5.0)

Identifier: 21.9.1.7
Parent bin: Cell wall organisation > cutin and suberin > cuticular lipid formation
Child terms with annotated genes: Cell wall organisation > cutin and suberin > cuticular lipid formation > alkane-forming pathway > CER1-CER3 alkane-forming complex (27)

Cell wall organisation > cutin and suberin > cuticular lipid formation > alkane-forming pathway > CER1-CER3 alkane-forming complex (27):
GWHGAZTO081448, GWHGAZTO073013, GWHGAZTO071227, GWHGAZTO019552, GWHGAZTO088652, GWHGAZTO014224, GWHGAZTO097884, GWHGAZTO007153, GWHGAZTO021400, GWHGAZTO008951, GWHGAZTO032393, GWHGAZTO057976, GWHGAZTO051449, GWHGAZTO019797, GWHGAZTO035476, GWHGAZTO071459, GWHGAZTO065982, GWHGAZTO016819, GWHGAZTO039884, GWHGAZTO061302, GWHGAZTO084387, GWHGAZTO059460, GWHGAZTO076633, GWHGAZTO005645, GWHGAZTO061716,
GWHGAZTO068558, GWHGAZTO009401
